Organism: Venturia nashicola. Proteins placed by automatic annotation (unreviewed entries).

Member: tetrahydrofolate synthase (EC 6.3.2.17). Genes: E6O75_ATG03794 (A0A4Z1PJI0), E6O75_ATG00645 (A0A4Z1PU96)
  (6S)-5,6,7,8-tetrahydrofolyl-(gamma-L-Glu)(n) + L-glutamate + ATP = (6S)-5,6,7,8-tetrahydrofolyl-(gamma-L-Glu)(n+1) + ADP + phosphate + H(+) [RHEA:10580]
Other members. Genes: E6O75_ATG01748 (A0A4Z1NS71)

Pathway: tetrahydrofolylpolyglutamate biosynthesis (cofactor biosynthesis) in Venturia nashicola.
